AMP biosynthesis via de novo pathway in Idiomarina zobellii

Class: Purine metabolism. Proteins placed by automatic annotation (unreviewed entries).

Sub-pathway: AMP from IMP
Step 1 of 2: adenylosuccinate synthase (EC 6.3.4.4). Genes: purA (AFK76_04620, A0A837NI23)
  IMP + L-aspartate + GTP = N(6)-(1,2-dicarboxyethyl)-AMP + GDP + phosphate + 2 H(+) [RHEA:15753]
Step 2 of 2: adenylosuccinate lyase (EC 4.3.2.2). Genes: AFK76_07895 (A0A837NG64)
  N(6)-(1,2-dicarboxyethyl)-AMP = fumarate + AMP [RHEA:16853]
  (2S)-2-[5-amino-1-(5-phospho-beta-D-ribosyl)imidazole-4-carboxamido]succinate = 5-amino-1-(5-phospho-beta-D-ribosyl)imidazole-4-carboxamide + fumarate [RHEA:23920]
